Brevinema_sp__NWS_MAG_00003__testmultiplegenomes_RAST_fbamodel_SEED_model (TheMEMOLab/SalmonMicrobialGenomeAtlas_SMGA), a genome-scale metabolic model of Brevinema sp.: subsystems with one or two reactions
The model file names no subsystems; reactions are grouped by the subsystem or pathway that their identifiers have in BiGG, VMH, KEGG or MetaCyc, so a group may be only a fragment of its pathway.

Taurine and hypotaurine metabolism
1. ATP:acetate phosphotransferase, EC 2.7.2.1, 2.7.2.15
   ATP + Acetate <-> ADP + Acetylphosphate  (cytosol_0)
   Genes: Brevinema_sp._NWS_MAG_00003__testmultiplegenomes.RAST.CDS.606
2. acetyl CoA phosphate acetyltransferase, EC 2.3.1.8
   Phosphate + Acetyl-CoA <-> CoA + Acetylphosphate  (cytosol_0)
   Genes: Brevinema_sp._NWS_MAG_00003__testmultiplegenomes.RAST.CDS.35

Glycerophospholipid metabolism
1. sn-Glycerol-3-phosphate:NADP+ 2-oxidoreductase, EC 1.1.1.94
   NADP + Glycerol-3-phosphate <-> NADPH + H+ + Glycerone-phosphate  (cytosol_0)
   Genes: Brevinema_sp._NWS_MAG_00003__testmultiplegenomes.RAST.CDS.802
2. sn-Glycerol-3-phosphate:NAD+ 2-oxidoreductase, EC 1.1.1.8, 1.1.1.94
   NAD + Glycerol-3-phosphate <-> NADH + H+ + Glycerone-phosphate  (cytosol_0)
   Genes: Brevinema_sp._NWS_MAG_00003__testmultiplegenomes.RAST.CDS.802

Riboflavin metabolism
1. ATP:riboflavin 5'-phosphotransferase, EC 2.7.1.26
   ATP + Riboflavin <-> ADP + FMN + H+  (cytosol_0)
   Genes: Brevinema_sp._NWS_MAG_00003__testmultiplegenomes.RAST.CDS.33
2. ATP:FMN adenylyltransferase, EC 2.7.7.2
   ATP + FMN -> PPi + FAD  (cytosol_0)
   Genes: Brevinema_sp._NWS_MAG_00003__testmultiplegenomes.RAST.CDS.33

superoxide radicals degradation
1. Superoxide:superoxide oxidoreductase, EC 1.15.1.1
   O2 + H2O2 -> 2 H+ + 2 O2-  (cytosol_0)
   Genes: Brevinema_sp._NWS_MAG_00003__testmultiplegenomes.RAST.CDS.963 or Brevinema_sp._NWS_MAG_00003__testmultiplegenomes.RAST.CDS.1054

Propanoate metabolism
1. propanoyl CoA phosphate propanoyltransferase, EC 2.3.1.-, 2.3.1.222, 2.3.1.8
   Phosphate + Propionyl-CoA <-> CoA + Propionyl phosphate  (cytosol_0)
   Genes: Brevinema_sp._NWS_MAG_00003__testmultiplegenomes.RAST.CDS.35

aerobic respiration I (cytochrome c)
1. dihydronicotinamide adenine dinucleotide coenzyme Q reductase, EC 1.6.5.2, 1.6.5.3, 1.6.5.9
   NADH + H+ + Ubiquinone-8 -> NAD + Ubiquinol-8  (cytosol_0)
   Genes: Brevinema_sp._NWS_MAG_00003__testmultiplegenomes.RAST.CDS.1086 or Brevinema_sp._NWS_MAG_00003__testmultiplegenomes.RAST.CDS.1035

sedoheptulose bisphosphate bypass
1. ATP:Sedoheptulose 7-phosphate 1-phosphotransferase, EC 2.7.1.11
   ATP + Sedoheptulose7-phosphate -> ADP + H+ + Sedoheptulose 1,7-bisphosphate  (cytosol_0)
   Genes: Brevinema_sp._NWS_MAG_00003__testmultiplegenomes.RAST.CDS.977

Vitamin B6 metabolism
1. pyridoxine 5'-phosphate synthase, EC 2.6.99.2
   1-deoxy-D-xylulose5-phosphate + 3-Amino-2-oxopropyl phosphate -> 2 H2O + Phosphate + H+ + Pyridoxine phosphate  (cytosol_0)
   Genes: Brevinema_sp._NWS_MAG_00003__testmultiplegenomes.RAST.CDS.177
2. ATP:pyridoxal 5'-phosphotransferase, EC 2.7.1.35
   Pyridoxal + ATP -> ADP + H+ + Pyridoxal phosphate  (cytosol_0)
   Genes: unknown gene

Nitrogen metabolism
1. carbamate hydro-lyase, EC 3.5.1.110, 4.2.1.104
   2 H+ + Carbamate -> CO2 + NH3  (cytosol_0)
   Genes: unknown gene
2. carbonate hydro lyase carbon dioxide forming, EC 4.2.1.1
   CO2 + H2O -> H+ + H2CO3  (cytosol_0)
   Genes: unknown gene

Folate biosynthesis
1. 2 Amino 4 hydroxy 6 erythro 1 2 3 trihydroxypropyl dihydropteridine triphosphate hydrolase, EC 3.5.4.16
   2,5-Diamino-6-(5'-triphosphoryl-3',4'-trihydroxy-2'-oxopentyl)- amino-4-oxopyrimidine -> H2O + 7,8-Dihydroneopterin 3'-triphosphate  (cytosol_0)
   Genes: Brevinema_sp._NWS_MAG_00003__testmultiplegenomes.RAST.CDS.183
2. 7,8-dihydropteroate:L-glutamate ligase (ADP-forming), EC 6.3.2.12, 6.3.2.17
   ATP + L-Glutamate + Dihydropteroate -> ADP + Phosphate + H+ + Dihydrofolate  (cytosol_0)
   Genes: Brevinema_sp._NWS_MAG_00003__testmultiplegenomes.RAST.CDS.526 and Brevinema_sp._NWS_MAG_00003__testmultiplegenomes.RAST.CDS.526

Pantothenate and CoA biosynthesis
1. ATP:pantetheine-4'-phosphate adenylyltransferase, EC 2.7.7.3
   ATP + Phosphopantetheine -> PPi + Dephospho-CoA  (cytosol_0)
   Genes: Brevinema_sp._NWS_MAG_00003__testmultiplegenomes.RAST.CDS.37
2. CoA:apo-[acyl-carrier-protein] pantetheinephosphotransferase, EC 2.7.8.-, 2.7.8.7
   CoA + apo-ACP <-> Adenosine 3-5-bisphosphate + ACP  (cytosol_0)
   Genes: Brevinema_sp._NWS_MAG_00003__testmultiplegenomes.RAST.CDS.631

Pentose and glucuronate interconversions
1. UTP:alpha-D-glucose-1-phosphate uridylyltransferase, EC 2.7.7.9
   UTP + Glucose-1-phosphate -> PPi + UDP-glucose  (cytosol_0)
   Genes: Brevinema_sp._NWS_MAG_00003__testmultiplegenomes.RAST.CDS.9

Biotin metabolism
1. Biotin:CoA ligase (AMP-forming), EC 6.2.1.11, 6.3.4.10, 6.3.4.11
   ATP + BIOT -> PPi + Biotinyl-5-AMP  (cytosol_0)
   Genes: Brevinema_sp._NWS_MAG_00003__testmultiplegenomes.RAST.CDS.737
2. Biotinyl-5'-AMP:apo-[carboxylase] ligase (AMP-forming), EC 6.3.4.10, 6.3.4.11, 6.3.4.15
   Biotinyl-5-AMP + Apo-[carboxylase] <-> AMP + H+ + Holo-[carboxylase]  (cytosol_0)
   Genes: Brevinema_sp._NWS_MAG_00003__testmultiplegenomes.RAST.CDS.737

Lysine degradation
1. 6-Amino-2-oxohexanoate cyclation
   2-Oxo-6-aminocaproate -> H2O + H+ + delta1-Piperideine-2-carboxylate  (cytosol_0)
   Genes: unknown gene

rubber biosynthesis
1. Farnesyl diphosphate Isopentenyl diphosphate farnesyl cistransferase, EC 2.5.1.-
   Isopentenyldiphosphate + Farnesyldiphosphate -> PPi + H+ + trans,trans,cis-Geranylgeranyl diphosphate  (cytosol_0)
   Genes: Brevinema_sp._NWS_MAG_00003__testmultiplegenomes.RAST.CDS.628

Pyruvate metabolism
1. (S)-Lactate:ferricytochrome-c 2-oxidoreductase, EC 1.1.2.3
   2 Cytochrome c3+ + L-Lactate <-> Pyruvate + 2 H+ + 2 Cytochrome c2+  (cytosol_0)
   Genes: Brevinema_sp._NWS_MAG_00003__testmultiplegenomes.RAST.CDS.197

Glutathione metabolism
1. L cysteinylglycine dipeptidase, EC 3.4.11.1, 3.4.11.2, 3.4.11.23
   H2O + Cys-Gly <-> Glycine + L-Cysteine  (cytosol_0)
   Genes: Brevinema_sp._NWS_MAG_00003__testmultiplegenomes.RAST.CDS.322 or Brevinema_sp._NWS_MAG_00003__testmultiplegenomes.RAST.CDS.992
2. glutathione gamma glutamylaminopeptidase, EC 2.3.2.2, 3.4.19.13
   Cys-Gly + L-Glutamate -> H2O + GSH  (cytosol_0)
   Genes: unknown gene

D-Alanine metabolism
1. alanine racemase, EC 5.1.1.1
   L-Alanine <-> D-Alanine  (cytosol_0)
   Genes: Brevinema_sp._NWS_MAG_00003__testmultiplegenomes.RAST.CDS.703
2. D-AlanineD-Alanine ligase (ADP-forming), EC 6.3.2.4
   ATP + 2 D-Alanine -> ADP + Phosphate + H+ + Ala-Ala  (cytosol_0)
   Genes: Brevinema_sp._NWS_MAG_00003__testmultiplegenomes.RAST.CDS.432

Butanoate metabolism
1. Acetoacetate:CoA ligase (AMP-forming), EC 6.2.1.16
   ATP + CoA + Acetoacetate -> PPi + AMP + H+ + Acetoacetyl-CoA  (cytosol_0)
   Genes: Brevinema_sp._NWS_MAG_00003__testmultiplegenomes.RAST.CDS.681

Valine, leucine and isoleucine biosynthesis
1. 2-Oxo-4-methyl-3-carboxypentanoate decarboxylation
   H+ + 2-isopropyl-3-oxosuccinate -> CO2 + 4MOP  (cytosol_0)
   Genes: unknown gene

Tryptophan metabolism
1. rxn02989
   2-Amino-3-carboxymuconate semialdehyde -> H2O + Quinolinate  (cytosol_0)
   Genes: unknown gene

Sulfur metabolism
1. adenosine 3 5 bisphosphate sulfite oxidized thioredoxin oxidoreductase 3 phosphoadenosine 5 phosphosulfate forming, EC 1.8.4.8
   3-phosphoadenylylsulfate + trdrd -> Adenosine 3-5-bisphosphate + H+ + Sulfite + trdox  (cytosol_0)
   Genes: Brevinema_sp._NWS_MAG_00003__testmultiplegenomes.RAST.CDS.973

long-chain fatty acid activation
1. acyl coenzyme A ligase, EC 6.2.1.3
   ATP + CoA + ocdca -> PPi + AMP + H+ + strcoa  (cytosol_0)
   Genes: Brevinema_sp._NWS_MAG_00003__testmultiplegenomes.RAST.CDS.681
2. acyl coenzyme A ligase, EC 6.2.1.3
   ATP + CoA + Myristic acid -> PPi + AMP + H+ + Myristoyl-CoA  (cytosol_0)
   Genes: Brevinema_sp._NWS_MAG_00003__testmultiplegenomes.RAST.CDS.681

9-decynoate biosynthesis
1. acyl-[acyl-carrier-protein] synthetase  (n-C10:0), EC 6.2.1.20
   ATP + Decanoate + ACP -> PPi + AMP + H+ + Decanoyl-ACP  (cytosol_0)
   Genes: Brevinema_sp._NWS_MAG_00003__testmultiplegenomes.RAST.CDS.58

Phenylalanine metabolism
1. L-Phenylalanine:2-oxoglutarate aminotransferase, EC 2.6.1.1, 2.6.1.5, 2.6.1.57
   2-Oxoglutarate + L-Phenylalanine <-> L-Glutamate + Phenylpyruvate  (cytosol_0)
   Genes: Brevinema_sp._NWS_MAG_00003__testmultiplegenomes.RAST.CDS.81 or Brevinema_sp._NWS_MAG_00003__testmultiplegenomes.RAST.CDS.927

L-lysine degradation VII
1. RXN-8243
   H2O2 + 2-Oxo-6-aminocaproate -> H2O + CO2 + 5-Aminopentanoate  (cytosol_0)
   Genes: unknown gene

methylerythritol phosphate pathway I
1. rxn43581_c0, EC 1.17.7.3
   H2O + 1-Hydroxy-2-methyl-2-butenyl 4-diphosphate + Oxidized-flavodoxins <-> 2 H+ + 2-C-methyl-D-erythritol2-4-cyclodiphosphate + Reduced-flavodoxins  (cytosol_0)
   Genes: Brevinema_sp._NWS_MAG_00003__testmultiplegenomes.RAST.CDS.399

glycogen degradation I
1. maltodextrin phosphorylase, EC 2.4.1.1
   Phosphate + Maltotetraose -> Glucose-1-phosphate + Amylotriose  (cytosol_0)
   Genes: Brevinema_sp._NWS_MAG_00003__testmultiplegenomes.RAST.CDS.638

iron reduction and absorption
1. Fe2 plus NAD plus oxidoreductase, EC 1.16.1.7
   2 Fe2+ + NAD + H+ <-> 2 fe3 + NADH  (cytosol_0)
   Genes: unknown gene

Lipid A-core biosynthesis (E. coli K-12)
1. heptosyltransferase I (LPS core synthesis), EC 2.4.-.-
   kdo2-lipid a + 3 H+ + ADP-L-glycero-D-manno-heptose -> ADP + heptosyl-kdo2-lipidA  (cytosol_0)
   Genes: unknown gene
2. heptosyltransferase II (LPS core synthesis), EC 2.-.-.-
   heptosyl-kdo2-lipidA + ADP-L-glycero-D-manno-heptose -> heptosyl-heptosyl-kdo2-lipidA + ADP  (cytosol_0)
   Genes: unknown gene

superpathway of chorismate metabolism
1. 1,4-dihydroxy-2-naphthoate octaprenyltransferase, EC 2.5.1.74
   1-4-Dihydroxy-2-naphthoate + Farnesylfarnesylgeraniol -> 2-Demethylmenaquinol 8 + PPi + CO2  (cytosol_0)
   Genes: unknown gene

glycine betaine biosynthesis IV (from glycine)
1. S-adenosyl-L-methionine:N,N-dimethylglycine N-methyltransferase, EC 2.1.1.-, 2.1.1.157, 2.1.1.161
   S-Adenosyl-homocysteine + H+ + BET -> Dimethylglycine + S-Adenosyl-L-methionine  (cytosol_0)
   Genes: unknown gene
2. S-adenosyl-L-methionine:sarcosine N-methyltransferase, EC 2.1.1.-, 2.1.1.156, 2.1.1.157
   H+ + Dimethylglycine + S-Adenosyl-homocysteine -> S-Adenosyl-L-methionine + Sarcosine  (cytosol_0)
   Genes: unknown gene

(aminomethyl)phosphonate degradation
1. diphosphate phosphohydrolase, EC 3.6.1.1
   PPi + H2O -> 2 Phosphate + H+  (cytosol_0)
   Genes: unknown gene